Pathway: Arginine biosynthesis - Capnocytophaga gingivalis
KEGG pathway cgh00220
Organism: Capnocytophaga gingivalis (Prokaryotes > Bacteria > Bacteroidota > Capnocytophaga)
Derived from the reference map by orthology, which does not show that the pathway is active here.
Class: Metabolism > Amino acid metabolism

Reactions
N-Acetyl-L-glutamate 5-semialdehyde => N-Acetylornithine. N-Acetylornithine + 2-Oxoglutarate <=> N-Acetyl-L-glutamate 5-semialdehyde + L-Glutamate (R02283, EC 2.6.1.11). Catalysed by acetylornithine/N-succinyldiaminopimelate aminotransferase: CGC50_01095.
Ammonia => L-Glutamine. ATP + L-Glutamate + Ammonia <=> ADP + Orthophosphate + L-Glutamine (R00253, EC 6.3.1.2). Catalysed by glutamine synthetase: CGC50_06695.
L-Glutamine => Carbamoyl phosphate. 2 ATP + L-Glutamine + HCO3- + H2O <=> 2 ADP + Orthophosphate + L-Glutamate + Carbamoyl phosphate (R00575, EC 6.3.5.5). Catalysed by carbamoyl-phosphate synthase large subunit: CGC50_09670; carbamoyl-phosphate synthase small subunit: CGC50_04215.
L-Glutamate <=> Ammonia. L-Glutamate + NADP+ + H2O <=> 2-Oxoglutarate + Ammonia + NADPH + H+ (R00248, EC 1.4.1.4). Catalysed by glutamate dehydrogenase (NADP+): CGC50_06145.
L-Glutamine => Ammonia. L-Glutamine + H2O <=> L-Glutamate + Ammonia (R00256, EC 3.5.1.2, 6.3.5.5). Catalysed by glutaminase: CGC50_09640; carbamoyl-phosphate synthase large subunit: CGC50_09670; carbamoyl-phosphate synthase small subunit: CGC50_04215.
2-Oxoglutarate => L-Glutamate. L-Aspartate + 2-Oxoglutarate <=> Oxaloacetate + L-Glutamate (R00355, EC 2.6.1.1). Catalysed by aspartate aminotransferase: CGC50_03780.
